SMARCE1: predicted functional interactions
Reactome functional interaction network. Organism: Homo sapiens.

- SMARCE1 has a predicted functional interaction (classifier score) with BRD9 (0.89), CAND1 (0.91), CARM1 (0.89), CDC5L (0.91), CHD7 (0.91), ENO1 (0.88), ESR1 (0.91), GATA2 (0.89), GATAD2B (0.93), HNRNPC (0.88), HNRNPD (0.89), HSPA8 (0.88), IKZF1 (0.89), ING5 (0.89), KLF1 (0.89), MBD2 (0.89), MDC1 (0.88), MECP2 (0.91), NR4A1 (0.91), PARP1 (0.90), RBBP5 (0.88), RCOR1 (0.93), RNF2 (0.90), RPA1 (0.89), SOX2 (0.93), SUPT16H (0.90), TP53BP1 (0.88), TRIM28 (0.93), TRIM33 (0.88).